# Protein homeostasis > ubiquitin-proteasome system > ubiquitin-fold protein conjugation > SUMO conjugation (sumoylation) > SUMO E3 ligase activities > E3 ligase (SIZ1)

Organism: Ananas comosus
Source: MapMan bin assignment (PLAZA 5.0)

Genes assigned to this bin (2):
- LOC109719848 (E3 SUMO-protein ligase SIZ2-like)
- Aco021301

Identifier: 19.2.2.2.4.1
Parent bin: Protein homeostasis > ubiquitin-proteasome system > ubiquitin-fold protein conjugation > SUMO conjugation (sumoylation) > SUMO E3 ligase activities
